Glycolysis in Vreelandella hamiltonii

Class: Carbohydrate degradation. Proteins placed by automatic annotation (unreviewed entries).

Sub-pathway: D-glyceraldehyde 3-phosphate and glycerone phosphate from D-glucose
Step 2 of 4: glucose-6-phosphate isomerase (EC 5.3.1.9). Genes: pgi (GCM10007157_31760, A0A8H9I6A9), pgi (GCM10007157_08540, A0A8H9LWH4), pgi (GCM10007157_16480, A0A8H9LZM3)
  alpha-D-glucose 6-phosphate = beta-D-fructose 6-phosphate [RHEA:11816]
Step 3 of 4: diphosphate--fructose-6-phosphate 1-phosphotransferase (EC 2.7.1.90). Genes: pfp (GCM10007157_29700, A0A8H9M1T3)
  beta-D-fructose 6-phosphate + diphosphate = beta-D-fructose 1,6-bisphosphate + phosphate + H(+) [RHEA:13613]
Step 4 of 4: fructose-bisphosphate aldolase (EC 4.1.2.13). Genes: fba (GCM10007157_33540, A0A8H9IA92)
  beta-D-fructose 1,6-bisphosphate = D-glyceraldehyde 3-phosphate + dihydroxyacetone phosphate [RHEA:14729]

Sub-pathway: D-glyceraldehyde 3-phosphate from glycerone phosphate
Step 1 of 1: triose-phosphate isomerase (EC 5.3.1.1). Genes: tpiA (GCM10007157_31530, A0A8H9IB48)
  D-glyceraldehyde 3-phosphate = dihydroxyacetone phosphate [RHEA:18585]

Sub-pathway: pyruvate from D-glyceraldehyde 3-phosphate
Step 2 of 5: phosphoglycerate kinase (EC 2.7.2.3). Genes: pgk (GCM10007157_33530, A0A8H9I5U5)
  (2R)-3-phosphoglycerate + ATP = (2R)-3-phospho-glyceroyl phosphate + ADP [RHEA:14801]
Step 3 of 5: phosphoglycerate mutase (2,3-diphosphoglycerate-dependent) (EC 5.4.2.11); phosphoglycerate mutase (2,3-diphosphoglycerate-independent) (EC 5.4.2.12). Genes: gpmI (GCM10007157_21010, A0A8H9LWM1)
  (2R)-2-phosphoglycerate = (2R)-3-phosphoglycerate [RHEA:15901]
Step 4 of 5: phosphopyruvate hydratase (EC 4.2.1.11). Genes: eno (GCM10007157_05730, A0A8H9MAX1)
  (2R)-2-phosphoglycerate = phosphoenolpyruvate + H2O [RHEA:10164]
Step 5 of 5: pyruvate kinase (EC 2.7.1.40). Genes: pykA (GCM10007157_16540, A0A8H9I1W8), pykA (GCM10007157_01140, A0A8H9IKR2)
  pyruvate + ATP = phosphoenolpyruvate + ADP + H(+) [RHEA:18157]
